Pathway: Mycolic acid biosynthesis - Mycolicibacterium neoaurum NRRL B-3805
KEGG pathway myn00074
Organism: Mycolicibacterium neoaurum NRRL B-3805 (Prokaryotes > Bacteria > Actinomycetota > Mycolicibacterium)
Projected from a reference pathway through KEGG orthologs, so not all of it need apply to this organism.
Class: Metabolism > Lipid metabolism

## Mycolic acid biosynthesis, meromycolic acid + alpha-carboxyacyl-CoA + trehalose => TMM => TDM/mAGP/GMM (module M00887, complete in this genome)
(1) Very-long-chain acyl-CoA => Very-long-chain alpha-carboxyacyl-CoA. ATP + Very-long-chain acyl-CoA + HCO3- <=> ADP + Orthophosphate + Very-long-chain alpha-carboxyacyl-CoA (R13256, EC 6.4.1.-). Catalysed by acetyl-CoA/propionyl-CoA/long-chain acyl-CoA carboxylase, biotin carboxylase, biotin carboxyl carrier protein: MyAD_08085; long-chain acyl-CoA carboxylase carboxyl transferase subunit: MyAD_00395; propionyl-CoA/long-chain acyl-CoA carboxylase carboxyl transferase subunit: MyAD_08120; acyl-CoA carboxylase epsilon subunit: MyAD_08115.
(2) New starting compound: Meromycolic acid => Meromycoloyl-[acp Pks13]. ATP + Meromycolic acid + Acyl-carrier protein <=> AMP + Diphosphate + Meromycoloyl-[acp Pks13] (R13274, EC 6.2.1.-). Catalysed by fatty acyl-AMP ligase FadD32: MyAD_00405.
(3) Meromycoloyl-[acp Pks13] + Very-long-chain alpha-carboxyacyl-CoA + alpha,alpha-Trehalose => Trehalose mycolic-beta-ketoester. Meromycoloyl-[acp] + Very-long-chain alpha-carboxyacyl-CoA + alpha,alpha-Trehalose <=> Trehalose mycolic-beta-ketoester + CoA + CO2 + Acyl-carrier protein (R13275). Catalysed by polyketide synthase 13: MyAD_00400.
(4) Trehalose mycolic-beta-ketoester => Trehalose monomycolate. Trehalose monomycolate + NADP+ <=> Trehalose mycolic-beta-ketoester + NADPH + H+ (R13276). Catalysed by mycolic acid reductase: MyAD_19375.
(5) Trehalose monomycolate => Trehalose dimycolate. 2 Trehalose monomycolate <=> alpha,alpha-Trehalose + Trehalose dimycolate (R13277, EC 2.3.1.122). Catalysed by diacylglycerol O-acyltransferase / trehalose O-mycolyltransferase / mycolyltransferase Ag85: MyAD_00425, MyAD_00430, MyAD_09395, MyAD_11260, MyAD_14985, MyAD_15340.
(6) From the product of step 4: Trehalose monomycolate => mAGP. Trehalose monomycolate + AGP <=> alpha,alpha-Trehalose + mAGP (R13278, EC 2.3.1.-). Catalysed by diacylglycerol O-acyltransferase / trehalose O-mycolyltransferase / mycolyltransferase Ag85: MyAD_00425, MyAD_00430, MyAD_09395, MyAD_11260, MyAD_14985, MyAD_15340.
(7) From the product of step 4: Trehalose monomycolate + D-Glucose => Glucose monomycolate. Trehalose monomycolate + D-Glucose <=> alpha,alpha-Trehalose + Glucose monomycolate (R13280, EC 2.3.1.-). Catalysed by diacylglycerol O-acyltransferase / trehalose O-mycolyltransferase / mycolyltransferase Ag85: MyAD_00425, MyAD_00430, MyAD_09395, MyAD_11260, MyAD_14985, MyAD_15340.

## Meromycolic acid biosynthesis, initiation and elongation FAS II (KasA and KasB) (module M00886, partly present)
(1) Acetyl-CoA => Malonyl-CoA. ATP + Acetyl-CoA + HCO3- <=> ADP + Orthophosphate + Malonyl-CoA (R00742, EC 6.4.1.2). Catalysed by acetyl-CoA/propionyl-CoA/long-chain acyl-CoA carboxylase, biotin carboxylase, biotin carboxyl carrier protein: MyAD_08085; acetyl-CoA/propionyl-CoA carboxylase carboxyl transferase subunit: MyAD_17960.
(2) Malonyl-CoA + Acyl-carrier protein => Malonyl-[acyl-carrier protein]. Malonyl-CoA + Acyl-carrier protein <=> CoA + Malonyl-[acyl-carrier protein] (R01626, EC 2.3.1.39, 2.3.1.-). Catalysed by [acyl-carrier-protein] S-malonyltransferase: MyAD_06295, MyAD_17940; fatty acid synthase, bacteria type: MyAD_19470.
(3) Long-chain acyl-CoA + Malonyl-[acyl-carrier protein] => Long-chain 3-oxoacyl-[acyl-carrier protein]. Reaction R13257. No gene is listed for this step.
(4) From the product of step 2: Long-chain acyl-[acyl-carrier protein] + Malonyl-[acyl-carrier protein] => Long-chain 3-oxoacyl-[acyl-carrier protein]. Long-chain acyl-[acyl-carrier protein] + Malonyl-[acyl-carrier protein] <=> Long-chain 3-oxoacyl-[acyl-carrier protein] + CO2 + Acyl-carrier protein (R13258, EC 2.3.1.293). Catalysed by meromycolic acid 3-oxoacyl-[acyl-carrier protein] synthase I: MyAD_17950.
(5) Long-chain 3-oxoacyl-[acyl-carrier protein] => Long-chain (3R)-3-hydroxyacyl-[acyl-carrier protein]. Long-chain (3R)-3-hydroxyacyl-[acyl-carrier protein] + NADP+ <=> Long-chain 3-oxoacyl-[acyl-carrier protein] + NADPH + H+ (R13259, EC 1.1.1.-). Catalysed by meromycolic acid 3-oxoacyl-[acyl-carrier protein] reductase: MyAD_13235.
(6) Long-chain (3R)-3-hydroxyacyl-[acyl-carrier protein] => Long-chain trans-2-enoyl-[acyl-carrier protein]. Long-chain (3R)-3-hydroxyacyl-[acyl-carrier protein] <=> Long-chain trans-2-enoyl-[acyl-carrier protein] + H2O (R13260, EC 4.2.1.-). Catalysed by meromycolic acid (3R)-3-hydroxyacyl-[acyl-carrier protein] dehydratase HadA: MyAD_06130; meromycolic acid (3R)-3-hydroxyacyl-[acyl-carrier protein] dehydratase HadB: MyAD_06135; meromycolic acid (3R)-3-hydroxyacyl-[acyl-carrier protein] dehydratase HadAB: MyAD_01265.
(7) Long-chain trans-2-enoyl-[acyl-carrier protein] => Long-chain acyl-[acyl-carrier protein]. Long-chain acyl-[acyl-carrier protein] + NAD+ <=> Long-chain trans-2-enoyl-[acyl-carrier protein] + NADH + H+ (R13261, EC 1.3.1.118). Catalysed by meromycolic acid enoyl-[acyl-carrier protein] reductase: MyAD_13240.
(8) From the product of step 2: Very-long-chain acyl-[acyl-carrier protein] + Malonyl-[acyl-carrier protein] => Very-long-chain 3-oxoacyl-[acyl-carrier protein]. Very-long-chain acyl-[acyl-carrier protein] + Malonyl-[acyl-carrier protein] <=> Very-long-chain 3-oxoacyl-[acyl-carrier protein] + CO2 + Acyl-carrier protein (R13262, EC 2.3.1.293). Catalysed by meromycolic acid 3-oxoacyl-[acyl-carrier protein] synthase I: MyAD_17950.
(9) Very-long-chain 3-oxoacyl-[acyl-carrier protein] => Very-long-chain (3R)-3-hydroxyacyl-[acyl-carrier protein]. Very-long-chain (3R)-3-hydroxyacyl-[acyl-carrier protein] + NADP+ <=> Very-long-chain 3-oxoacyl-[acyl-carrier protein] + NADPH + H+ (R13263, EC 1.1.1.-). Catalysed by meromycolic acid 3-oxoacyl-[acyl-carrier protein] reductase: MyAD_13235.
(10) Very-long-chain (3R)-3-hydroxyacyl-[acyl-carrier protein] => Very-long-chain trans-2-enoyl-[acyl-carrier protein]. Very-long-chain (3R)-3-hydroxyacyl-[acyl-carrier protein] <=> Very-long-chain trans-2-enoyl-[acyl-carrier protein] + H2O (R13264, EC 4.2.1.-). Catalysed by meromycolic acid (3R)-3-hydroxyacyl-[acyl-carrier protein] dehydratase HadA: MyAD_06130; meromycolic acid (3R)-3-hydroxyacyl-[acyl-carrier protein] dehydratase HadB: MyAD_06135; meromycolic acid (3R)-3-hydroxyacyl-[acyl-carrier protein] dehydratase HadAB: MyAD_01265.
(11) Very-long-chain trans-2-enoyl-[acyl-carrier protein] => Very-long-chain acyl-[acyl-carrier protein]. Very-long-chain acyl-[acyl-carrier protein] + NAD+ <=> Very-long-chain trans-2-enoyl-[acyl-carrier protein] + NADH + H+ (R13265, EC 1.3.1.118). Catalysed by meromycolic acid enoyl-[acyl-carrier protein] reductase: MyAD_13240.
(12) From the product of step 2: Ultra-long-chain mono-unsaturated acyl-[acyl-carrier protein] + Malonyl-[acyl-carrier protein] => Ultra-long-chain mono-unsaturated 3-oxo-fatty acyl-[acyl-carrier protein]. Ultra-long-chain mono-unsaturated acyl-[acyl-carrier protein] + Malonyl-[acyl-carrier protein] <=> Ultra-long-chain mono-unsaturated 3-oxo-fatty acyl-[acyl-carrier protein] + CO2 + Acyl-carrier protein (R13266, EC 2.3.1.293). Catalysed by meromycolic acid 3-oxoacyl-[acyl-carrier protein] synthase I: MyAD_17950.
(13) Ultra-long-chain mono-unsaturated 3-oxo-fatty acyl-[acyl-carrier protein] => Ultra-long-chain mono-unsaturated (3R)-3-hydroxyacyl-[acyl-carrier protein]. Ultra-long-chain mono-unsaturated (3R)-3-hydroxyacyl-[acyl-carrier protein] + NADP+ <=> Ultra-long-chain mono-unsaturated 3-oxo-fatty acyl-[acyl-carrier protein] + NADPH + H+ (R13267, EC 1.1.1.-). Catalysed by meromycolic acid 3-oxoacyl-[acyl-carrier protein] reductase: MyAD_13235.
(14) Ultra-long-chain mono-unsaturated (3R)-3-hydroxyacyl-[acyl-carrier protein] => Ultra-long-chain mono-unsaturated trans-2-enoyl-[acyl-carrier protein]. Ultra-long-chain mono-unsaturated (3R)-3-hydroxyacyl-[acyl-carrier protein] <=> Ultra-long-chain mono-unsaturated trans-2-enoyl-[acyl-carrier protein] + H2O (R13268, EC 4.2.1.-). Catalysed by meromycolic acid (3R)-3-hydroxyacyl-[acyl-carrier protein] dehydratase HadA: MyAD_06130; meromycolic acid (3R)-3-hydroxyacyl-[acyl-carrier protein] dehydratase HadB: MyAD_06135; meromycolic acid (3R)-3-hydroxyacyl-[acyl-carrier protein] dehydratase HadAB: MyAD_01265.
(15) Ultra-long-chain mono-unsaturated trans-2-enoyl-[acyl-carrier protein] => Ultra-long-chain mono-unsaturated acyl-[acyl-carrier protein]. Ultra-long-chain mono-unsaturated acyl-[acyl-carrier protein] + NAD+ <=> Ultra-long-chain mono-unsaturated trans-2-enoyl-[acyl-carrier protein] + NADH + H+ (R13269, EC 1.3.1.118). Catalysed by meromycolic acid enoyl-[acyl-carrier protein] reductase: MyAD_13240.
(16) From the product of step 2: Ultra-long-chain di-unsaturated acyl-[acyl-carrier protein] + Malonyl-[acyl-carrier protein] => Ultra-long-chain di-unsaturated 3-oxo-fatty acyl-[acyl-carrier protein]. Ultra-long-chain di-unsaturated acyl-[acyl-carrier protein] + Malonyl-[acyl-carrier protein] <=> Ultra-long-chain di-unsaturated 3-oxo-fatty acyl-[acyl-carrier protein] + CO2 + Acyl-carrier protein (R13270, EC 2.3.1.294). Catalysed by meromycolic acid 3-oxoacyl-[acyl-carrier protein] synthase II: MyAD_17955.
(17) Ultra-long-chain di-unsaturated 3-oxo-fatty acyl-[acyl-carrier protein] => Ultra-long-chain di-unsaturated (3R)-3-hydroxyacyl-[acyl-carrier protein]. Ultra-long-chain di-unsaturated (3R)-3-hydroxyacyl-[acyl-carrier protein] + NADP+ <=> Ultra-long-chain di-unsaturated 3-oxo-fatty acyl-[acyl-carrier protein] + NADPH + H+ (R13271, EC 1.1.1.-). Catalysed by meromycolic acid 3-oxoacyl-[acyl-carrier protein] reductase: MyAD_13235.
(18) Ultra-long-chain di-unsaturated (3R)-3-hydroxyacyl-[acyl-carrier protein] => Ultra-long-chain di-unsaturated trans-2-enoyl-[acyl-carrier protein]. Ultra-long-chain di-unsaturated (3R)-3-hydroxyacyl-[acyl-carrier protein] <=> Ultra-long-chain di-unsaturated trans-2-enoyl-[acyl-carrier protein] + H2O (R13272, EC 4.2.1.-). Catalysed by meromycolic acid (3R)-3-hydroxyacyl-[acyl-carrier protein] dehydratase HadB: MyAD_06135; meromycolic acid (3R)-3-hydroxyacyl-[acyl-carrier protein] dehydratase HadC: MyAD_06140; meromycolic acid (3R)-3-hydroxyacyl-[acyl-carrier protein] dehydratase HadD: MyAD_05355.
(19) Ultra-long-chain di-unsaturated trans-2-enoyl-[acyl-carrier protein] => Ultra-long-chain di-unsaturated acyl-[acyl-carrier protein]. Ultra-long-chain di-unsaturated acyl-[acyl-carrier protein] + NAD+ <=> Ultra-long-chain di-unsaturated trans-2-enoyl-[acyl-carrier protein] + NADH + H+ (R13273, EC 1.3.1.118). Catalysed by meromycolic acid enoyl-[acyl-carrier protein] reductase: MyAD_13240.

## Further reactions
  Trehalose dimycolate => Mycolic acid. Trehalose dimycolate + H2O <=> Mycolic acid + Trehalose monomycolate (R13279). Catalysed by trehalose dimycolate hydrolase: MyAD_06960.
  Apo-[acyl-carrier protein] => Acyl-carrier protein. CoA + Apo-[acyl-carrier protein] <=> Adenosine 3',5'-bisphosphate + Acyl-carrier protein (R01625, EC 2.7.8.7). Catalysed by holo-[acyl-carrier protein] synthase: MyAD_19465; enterobactin synthetase component D / holo-[acyl-carrier protein] synthase: MyAD_11370.

## Other genes on the map
  /: holo-[acyl-carrier protein] synthase [EC:6.3.2.14 2.7.8.7]
  MyAD_09745: acyl carrier protein [K02078]
  MyAD_17945: acyl carrier protein [K02078]
  MyAD_23070: acyl-ACP desaturase [K03921; EC 1.14.19.2, 1.14.19.11, 1.14.19.26]
  MyAD_21060: acyl-ACP desaturase [K03922; EC 1.14.19.2, 1.14.19.-]
  MyAD_05200: SAM-dependent methyltransferase [K26590; EC 2.1.1.-]
  MyAD_06240: SAM-dependent methyltransferase [K26592]
  MyAD_05150: SAM-dependent methyltransferase [K26595]
  MyAD_06245: SAM-dependent methyltransferase [K26595]

## Modules complete in this genome
  Mycolic acid biosynthesis, meromycolic acid + alpha-carboxyacyl-CoA + trehalose => TMM => TDM/mAGP/GMM (M00887)
